Solute transport > carrier-mediated transport > MFS superfamily > OCT family
Oryza alta, MapMan bin assignment (PLAZA 5.0)

Identifier: 24.2.2.3
Parent bin: Solute transport > carrier-mediated transport > MFS superfamily
Child terms with annotated genes: Solute transport > carrier-mediated transport > MFS superfamily > OCT family > nicotinate transporter (NiaP) (8); Solute transport > carrier-mediated transport > MFS superfamily > OCT family > organic cation transporter (OCT) (8)

Solute transport > carrier-mediated transport > MFS superfamily > OCT family > nicotinate transporter (NiaP) (8):
GWHGAZTO092178 GWHGAZTO044667 GWHGAZTO025663 GWHGAZTO081038 GWHGAZTO099120 GWHGAZTO031345 GWHGAZTO052727 GWHGAZTO075609

Solute transport > carrier-mediated transport > MFS superfamily > OCT family > organic cation transporter (OCT) (8):
GWHGAZTO002434, GWHGAZTO031625, GWHGAZTO044558, GWHGAZTO044562, GWHGAZTO045632, GWHGAZTO081038, GWHGAZTO092067, GWHGAZTO092069
